Carbohydrate metabolism > gluconeogenesis
Vaccinium macrocarpon, MapMan bin assignment (PLAZA 5.0)

Identifier: 3.10
Parent bin: Carbohydrate metabolism
Child terms with annotated genes: Carbohydrate metabolism > gluconeogenesis > phosphoenolpyruvate carboxykinase (2); Carbohydrate metabolism > gluconeogenesis > pyruvate orthophosphate dikinase activity (3); Carbohydrate metabolism > gluconeogenesis > cytosolic fructose-1,6-bisphosphatase (1)

Carbohydrate metabolism > gluconeogenesis > phosphoenolpyruvate carboxykinase (2):
- vmacro05474
- vmacro21372

Carbohydrate metabolism > gluconeogenesis > pyruvate orthophosphate dikinase activity (3):
- vmacro03709
- vmacro08238
- vmacro15287

Carbohydrate metabolism > gluconeogenesis > cytosolic fructose-1,6-bisphosphatase (1):
vmacro01799
